Pathway: Butanoate metabolism - Fenollaria massiliensis
KEGG pathway fms00650
Organism: Fenollaria massiliensis (Prokaryotes > Bacteria > Clostridia > Fenollaria)
The steps and any description are KEGG's general ones. This genome's genes are matched to them by orthology.
Only part of this genome's gene assignments is listed here.
Class: Metabolism > Carbohydrate metabolism

[Reactions]
- Pyruvate => Acetyl-CoA. 2 Reduced ferredoxin + Acetyl-CoA + CO2 + 2 H+ <=> 2 Oxidized ferredoxin + Pyruvate + CoA (R01196, EC 1.2.7.1). Catalysed by pyruvate-ferredoxin/flavodoxin oxidoreductase: nifJ (M1R53_05455).
